Organism: Alteribacillus iranensis. Proteins placed by automatic annotation (unreviewed entries).

Sub-pathway: N(2)-acetyl-L-ornithine from L-glutamate
Step 1 of 4: amino-acid N-acetyltransferase (EC 2.3.1.1); glutamate N-acetyltransferase (EC 2.3.1.35). Genes: argJ (SAMN05192532_103264, A0A1I2CXH6)
  L-glutamate + acetyl-CoA = N-acetyl-L-glutamate + CoA + H(+) [RHEA:24292]
  N(2)-acetyl-L-ornithine + L-glutamate = N-acetyl-L-glutamate + L-ornithine [RHEA:15349]
Step 2 of 4: acetylglutamate kinase (EC 2.7.2.8). Genes: argB (SAMN05192532_103265, A0A1I2CXC5)
  N-acetyl-L-glutamate + ATP = N-acetyl-L-glutamyl 5-phosphate + ADP [RHEA:14629]
Step 3 of 4: N-acetyl-gamma-glutamyl-phosphate reductase (EC 1.2.1.38). Genes: argC (SAMN05192532_103263, A0A1I2CYU2)
  N-acetyl-L-glutamate 5-semialdehyde + phosphate + NADP(+) = N-acetyl-L-glutamyl 5-phosphate + NADPH + H(+) [RHEA:21588]

Sub-pathway: carbamoyl phosphate from bicarbonate
Step 1 of 1: carbamoyl-phosphate synthase (glutamine-hydrolyzing) (EC 6.3.5.5). Genes: carA (SAMN05192532_101729, A0A1I2A978), carA (SAMN05192532_103267, A0A1I2CZ11), carA (SAMN05192532_104285, A0A1I2DTL8)
  hydrogencarbonate + L-glutamine + 2 ATP + H2O = carbamoyl phosphate + L-glutamate + 2 ADP + phosphate + 2 H(+) [RHEA:18633]
  L-glutamine + H2O = L-glutamate + NH4(+) [RHEA:15889]
Step 1 of 1: carbamoyl-phosphate synthase (glutamine-hydrolyzing) (EC 6.3.5.5); carbamoyl-phosphate synthase (ammonia) (EC 6.3.4.16). Genes: carB (SAMN05192532_101728, A0A1I2A8K3), carB (SAMN05192532_103268, A0A1I2CYX3)
  hydrogencarbonate + L-glutamine + 2 ATP + H2O = carbamoyl phosphate + L-glutamate + 2 ADP + phosphate + 2 H(+) [RHEA:18633]
  hydrogencarbonate + NH4(+) + 2 ATP = carbamoyl phosphate + 2 ADP + phosphate + 2 H(+) [RHEA:18029]

Sub-pathway: L-arginine from L-ornithine and carbamoyl phosphate
Step 2 of 3: argininosuccinate synthase (EC 6.3.4.5). Genes: argG (SAMN05192532_10317, A0A1I2CI55)
  L-citrulline + L-aspartate + ATP = 2-(N(omega)-L-arginino)succinate + AMP + diphosphate + H(+) [RHEA:10932]
Step 3 of 3: argininosuccinate lyase (EC 4.3.2.1). Genes: argH (SAMN05192532_10318, A0A1I2CJN6)
  2-(N(omega)-L-arginino)succinate = fumarate + L-arginine [RHEA:24020]

Not placed at a step:
Other members. Genes: argR (SAMN05192532_101255, A0A1I1ZHW6)

Pathway: L-arginine biosynthesis (amino-acid biosynthesis) in Alteribacillus iranensis.
